Chorismate biosynthesis in Sphingopyxis bauzanensis

Class: Metabolic intermediate biosynthesis. Proteins placed by automatic annotation (unreviewed entries).

Sub-pathway: chorismate from D-erythrose 4-phosphate and phosphoenolpyruvate
Step 2 of 7: 3-dehydroquinate synthase (EC 4.2.3.4). Genes: aroB (CDQ92_20165, A0A246JIN5)
  7-phospho-2-dehydro-3-deoxy-D-arabino-heptonate = 3-dehydroquinate + phosphate [RHEA:21968]
Step 3 of 7: 3-dehydroquinate dehydratase (EC 4.2.1.10). Genes: aroQ (CDQ92_05375, A0A246K200)
  3-dehydroquinate = 3-dehydroshikimate + H2O [RHEA:21096]
Step 4 of 7: shikimate dehydrogenase (NADP(+)) (EC 1.1.1.25). Genes: aroE (CDQ92_02860, A0A246K0S2)
  shikimate + NADP(+) = 3-dehydroshikimate + NADPH + H(+) [RHEA:17737]
Step 5 of 7: shikimate kinase (EC 2.7.1.71). Genes: aroK (CDQ92_20160, A0A246JIJ8)
  shikimate + ATP = 3-phosphoshikimate + ADP + H(+) [RHEA:13121]
Step 6 of 7: 3-phosphoshikimate 1-carboxyvinyltransferase (EC 2.5.1.19). Genes: aroA (CDQ92_18420, A0A246JN12)
  3-phosphoshikimate + phosphoenolpyruvate = 5-O-(1-carboxyvinyl)-3-phosphoshikimate + phosphate [RHEA:21256]
Step 7 of 7: chorismate synthase (EC 4.2.3.5). Genes: aroC (CDQ92_09540, A0A246JXM3)
  5-O-(1-carboxyvinyl)-3-phosphoshikimate = chorismate + phosphate [RHEA:21020]
